Organism: Chromobacterium paludis. Proteins placed by automatic annotation (unreviewed entries).

Sub-pathway: sn-glycerol 3-phosphate from glycerol
Step 1 of 1: glycerol kinase (EC 2.7.1.30). Genes: glpK (FYK34_17185, A0A5C1DM72)
  glycerol + ATP = sn-glycerol 3-phosphate + ADP + H(+) [RHEA:21644]

Pathway: glycerol degradation via glycerol kinase pathway (polyol metabolism) in Chromobacterium paludis.
